Organism: Spermophilus dauricus. Proteins placed by automatic annotation (unreviewed entries).

Member: aldose 1-epimerase (EC 5.1.3.3). Genes: ENSSDAG00000006012.1 (A0A8C9PF96), ENSSDAG00000006115.1 (A0A8C9ULM0)
  alpha-D-glucose = beta-D-glucose [RHEA:10264]
  alpha-D-galactose = beta-D-galactose [RHEA:28675]
Member: hexokinase (EC 2.7.1.1); glucokinase (EC 2.7.1.2). Genes: ENSSDAG00000014467.1 (A0A8C9Q1A0), ENSSDAG00000014300.1 (A0A8C9Q3I6)
  D-glucose + ATP = D-glucose 6-phosphate + ADP + H(+) [RHEA:17825]
  a D-hexose + ATP = a D-hexose 6-phosphate + ADP + H(+) [RHEA:22740]
Member: hexokinase (EC 2.7.1.1); glucokinase (EC 2.7.1.2). Genes: ENSSDAG00000003226.1 (A0A8C9P528), ENSSDAG00000002826.1 (A0A8C9P6W2)
  D-glucose + ATP = D-glucose 6-phosphate + ADP + H(+) [RHEA:17825]
  a D-hexose + ATP = a D-hexose 6-phosphate + ADP + H(+) [RHEA:22740]
  D-fructose + ATP = D-fructose 6-phosphate + ADP + H(+) [RHEA:16125]
Member: hexokinase (EC 2.7.1.1); glucokinase (EC 2.7.1.2). Genes: ENSSDAG00000015099.1 (A0A8C9Q482)
  D-glucose + ATP = D-glucose 6-phosphate + ADP + H(+) [RHEA:17825]
  a D-hexose + ATP = a D-hexose 6-phosphate + ADP + H(+) [RHEA:22740]
  D-fructose + ATP = D-fructose 6-phosphate + ADP + H(+) [RHEA:16125]
  D-mannose + ATP = D-mannose 6-phosphate + ADP + H(+) [RHEA:11028]

Pathway: hexose metabolism (carbohydrate metabolism) in Spermophilus dauricus.
